Pathway: Fatty acid degradation - Companilactobacillus farciminis
KEGG pathway lfm00071
Organism: Companilactobacillus farciminis (Prokaryotes > Bacteria > Bacilli > Companilactobacillus)
Projected from a reference pathway through KEGG orthologs, so not all of it need apply to this organism.
Class: Metabolism > Lipid metabolism

Reactions
3-Oxohexanoyl-CoA <=> Butanoyl-CoA + Acetyl-CoA. Acetyl-CoA + Butanoyl-CoA <=> CoA + 3-Oxohexanoyl-CoA (R01177, EC 2.3.1.9). Catalysed by acetyl-CoA C-acetyltransferase: LF20184_03140.
Acetoacetyl-CoA <=> Acetyl-CoA. 2 Acetyl-CoA <=> CoA + Acetoacetyl-CoA (R00238, EC 2.3.1.9). Catalysed by acetyl-CoA C-acetyltransferase: LF20184_03140.
Primary alcohol <=> Aldehyde. Primary alcohol + NAD+ <=> Aldehyde + NADH + H+ (R00623, EC 1.1.1.1). Catalysed by acetaldehyde dehydrogenase / alcohol dehydrogenase: LF20184_08965.
